1-deoxy-D-xylulose 5-phosphate biosynthesis in Schleiferia thermophila

Class: Metabolic intermediate biosynthesis. Proteins placed by automatic annotation (unreviewed entries).

Other members. Genes: DES35_101408 (A0A369A9Q0)
